Organism: Daucus carota
Source: MapMan bin assignment (PLAZA 5.0)

Genes assigned to this bin (3):
- DCAR_012069
- DCAR_012762
- DCAR_020941

MapMan bin: Protein modification > targeting peptide maturation > plastid > plastidic signal peptidase (PLSP/TPP)
Identifier: 18.11.3.4
Parent bin: Protein modification > targeting peptide maturation > plastid
